N-acetylneuraminate degradation in Rhodothermus profundi

Class: Amino-sugar metabolism. Proteins placed by automatic annotation (unreviewed entries).

Sub-pathway: D-fructose 6-phosphate from N-acetylneuraminate
Step 5 of 5: glucosamine-6-phosphate deaminase (EC 3.5.99.6). Genes: nagB (SAMN04488087_0429, A0A1M6Q1N1)
  alpha-D-glucosamine 6-phosphate + H2O = beta-D-fructose 6-phosphate + NH4(+) [RHEA:12172]
